One subsystem of Klebsiella_quasipneumoniae_IF1SW_P3 (RamanLab/Metabolic-Modelling-of-the-ISS-Microbiome), a genome-scale metabolic model of Klebsiella quasipneumoniae: 5 reactions.
The model file names no subsystems; reactions are grouped by the subsystem or pathway that their identifiers have in BiGG, VMH, KEGG or MetaCyc, so a group may be only a fragment of its pathway.

1. sn-Glycero-3-phosphoethanolamine glycerophosphohydrolase, EC 3.1.4.46, 3.1.4.2
   H+ + Aminoethanol + Glycerol-3-phosphate => Glycerophosphoethanolamine + H2O  (cytosol)

2. Lysophospholipase L2 (2-acylglycerophosphoethanolamine, n-C18:0), EC 3.1.1.5
   Glycerophosphoethanolamine + H+ + ocdca => H2O + 2-Acyl-sn-glycero-3-phosphoethanolamine (n-C18:0)  (cytosol)

3. Glycerophosphodiester phosphodiesterase (Glycerophosphoglycerol), EC 3.1.4.46
   Glycerol + H+ + Glycerol-3-phosphate => Glycerophosphoglycerol + H2O  (cytosol)

4. Lysophospholipase L1 (2-acylglycerophosphoglycerol, n-C18:0) (periplasm), EC 3.1.1.5
   ocdca + Glycerophosphoglycerol + H+ => 1-Acyl-sn-glycero-3-phosphoglycerol octadecanoyl + H2O  (cytosol)

5. Phospholipase A2 (phosphatidylglycerol, n-C18:0) (periplasm), EC 3.1.1.4
   1-Acyl-sn-glycero-3-phosphoglycerol octadecanoyl + ocdca + H+ => H2O + Phosphatidylglycerol dioctadecanoyl  (cytosol)

Subsystem: Glycerophospholipid metabolism